Folate biosynthesis in Ciceribacter thiooxidans F43B

Genome GCF_014126615.1 (Alphaproteobacteria); 6 of 9 orthologous groups present.

- FolE, GTP cyclohydrolase I (COG0302; EC 3.5.4.16): H4I97_RS08220 (WP_182307404.1, 201 aa)
  GTP + H2O = 7,8-dihydroneopterin 3'-triphosphate + formate + H(+)
- FolB, Dihydroneopterin aldolase (COG1539; EC 4.1.2.25): H4I97_RS01360 (WP_182306182.1, 394 aa)
  7,8-dihydroneopterin = 6-hydroxymethyl-7,8-dihydropterin + glycolaldehyde
- FolK, 7,8-dihydro-6-hydroxymethylpterin-pyrophosphokinase (COG0801; EC 2.7.6.3): H4I97_RS06095 (WP_182307020.1, 171 aa)
  6-hydroxymethyl-7,8-dihydropterin + ATP = (7,8-dihydropterin-6-yl)methyl diphosphate + AMP + H(+)
- FolP, Dihydropteroate synthase (COG0294; EC 2.5.1.15): H4I97_RS01375 (WP_182306185.1, 465 aa), H4I97_RS06090 (WP_244658722.1, 288 aa)
  (7,8-dihydropterin-6-yl)methyl diphosphate + 4-aminobenzoate = 7,8-dihydropteroate + diphosphate
- FolC, Folylpolyglutamate synthase/Dihydrofolate synthase (COG0285; EC 6.3.2.12;EC 6.3.2.17): H4I97_RS17300 (WP_244658671.1, 447 aa)
  7,8-dihydropteroate + L-glutamate + ATP = 7,8-dihydrofolate + ADP + phosphate + H(+); (6S)-5,6,7,8-tetrahydrofolyl-(gamma-L-Glu)(n) + L-glutamate + ATP = (6S)-5,6,7,8-tetrahydrofolyl-(gamma-L-Glu)(n+1) + ADP + phosphate + H(+)
- FolA, Dihydrofolate reductase (COG0262; EC 1.5.1.3): H4I97_RS05525 (WP_182306920.1, 173 aa), H4I97_RS12200 (WP_182304915.1, 178 aa), H4I97_RS14530 (WP_182305358.1, 186 aa), H4I97_RS20710 (WP_182308890.1, 213 aa), H4I97_RS24310 (WP_182308249.1, 196 aa)
  (6S)-5,6,7,8-tetrahydrofolate + NADP(+) = 7,8-dihydrofolate + NADPH + H(+)
Not found in this genome: FolE2 (COG1469), NIF3 (COG0327), PhoA (COG1785)
